Lipoic acid metabolism - Metabacillus sediminilitoris
KEGG pathway msem00785
Organism: Metabacillus sediminilitoris (Prokaryotes > Bacteria > Bacilli > Metabacillus)
Derived from the reference map by orthology, which does not show that the pathway is active here.
Class: Metabolism > Metabolism of cofactors and vitamins

[Pyruvate oxidation, pyruvate => acetyl-CoA (module M00307, complete in this genome)]
(1) Pyruvate + Thiamin diphosphate => 2-(alpha-Hydroxyethyl)thiamine diphosphate. Pyruvate + Thiamin diphosphate <=> 2-(alpha-Hydroxyethyl)thiamine diphosphate + CO2 (R00014, EC 1.2.4.1). Catalysed by pyruvate dehydrogenase E1 component subunit alpha: pdhA (GMB29_18245); pyruvate dehydrogenase E1 component subunit beta: GMB29_18240.
(2) 2-(alpha-Hydroxyethyl)thiamine diphosphate + Enzyme N6-(lipoyl)lysine <=> [Dihydrolipoyllysine-residue acetyltransferase] S-acetyldihydrolipoyllysine + Thiamin diphosphate (R03270, EC 1.2.4.1). Catalysed by pyruvate dehydrogenase E1 component subunit alpha: pdhA; pyruvate dehydrogenase E1 component subunit beta: GMB29_18240.
(3) [Dihydrolipoyllysine-residue acetyltransferase] S-acetyldihydrolipoyllysine => Acetyl-CoA + Enzyme N6-(dihydrolipoyl)lysine. Acetyl-CoA + Enzyme N6-(dihydrolipoyl)lysine <=> CoA + [Dihydrolipoyllysine-residue acetyltransferase] S-acetyldihydrolipoyllysine (R02569, EC 2.3.1.12). Catalysed by pyruvate dehydrogenase E2 component (dihydrolipoyllysine-residue acetyltransferase): GMB29_07585, GMB29_10970, GMB29_18235.
Alternative to steps 1-3: Pyruvate => Acetyl-CoA. Pyruvate + CoA + NAD+ <=> Acetyl-CoA + CO2 + NADH + H+ (R00209, EC 1.2.1.104). Catalysed by pyruvate dehydrogenase E1 component subunit alpha: pdhA; pyruvate dehydrogenase E1 component subunit beta: GMB29_18240; dihydrolipoyl dehydrogenase: lpdA (GMB29_06090), lpdA (GMB29_07590), lpdA (GMB29_10955), lpdA (GMB29_18230), lpdA (GMB29_18995); pyruvate dehydrogenase E2 component (dihydrolipoyllysine-residue acetyltransferase): GMB29_07585, GMB29_10970, GMB29_18235.
(4) Enzyme N6-(dihydrolipoyl)lysine <=> Enzyme N6-(lipoyl)lysine. Enzyme N6-(dihydrolipoyl)lysine + NAD+ <=> Enzyme N6-(lipoyl)lysine + NADH + H+ (R07618, EC 1.8.1.4). Catalysed by dihydrolipoyl dehydrogenase: lpdA.

[Glycine cleavage system (module M00621, complete in this genome)]
(1) Glycine + Lipoylprotein <=> [Protein]-S8-aminomethyldihydrolipoyllysine + CO2 (R03425, EC 1.4.4.2). Catalysed by glycine cleavage system P protein (glycine dehydrogenase) subunit 1: GMB29_06065, GMB29_19250; glycine cleavage system P protein (glycine dehydrogenase) subunit 2: GMB29_06070, GMB29_19245.
(2) [Protein]-S8-aminomethyldihydrolipoyllysine + Tetrahydrofolate <=> Dihydrolipoylprotein + 5,10-Methylenetetrahydrofolate + Ammonia (R04125, EC 2.1.2.10). Catalysed by glycine cleavage system T protein (aminomethyltransferase): gcvT (GMB29_06055), gcvT (GMB29_19255).
(3) Dihydrolipoylprotein <=> Lipoylprotein. Dihydrolipoylprotein + NAD+ <=> Lipoylprotein + NADH + H+ (R03815, EC 1.8.1.4). Catalysed by dihydrolipoyl dehydrogenase: lpdA.
(4) From the substrate of step 2: Glycine + Tetrahydrofolate => Ammonia + 5,10-Methylenetetrahydrofolate. Glycine + Tetrahydrofolate + NAD+ <=> 5,10-Methylenetetrahydrofolate + Ammonia + CO2 + NADH + H+ (R01221, EC 1.4.1.27). Catalysed by glycine cleavage system P protein (glycine dehydrogenase) subunit 1: GMB29_06065, GMB29_19250; glycine cleavage system P protein (glycine dehydrogenase) subunit 2: GMB29_06070, GMB29_19245; dihydrolipoyl dehydrogenase: lpdA; glycine cleavage system T protein (aminomethyltransferase): gcvT; glycine cleavage system H protein: gcvH (GMB29_06060), gcvH (GMB29_23155).

[Lipoic acid biosynthesis, animals and bacteria, octanoyl-ACP => dihydrolipoyl-H => dihydrolipoyl-E2 (module M00883, complete in this genome)]
(1) Octanoyl-[acp] => [Glycine cleavage system H]-N6-octanoyl-L-lysine. Octanoyl-[acp] + Glycine cleavage system H <=> [Glycine cleavage system H]-N6-octanoyl-L-lysine + Acyl-carrier protein (R12428, EC 2.3.1.181). Catalysed by lipoyl(octanoyl) transferase: GMB29_19230.
(2) [Glycine cleavage system H]-N6-octanoyl-L-lysine => Dihydrolipoylprotein. [Glycine cleavage system H]-N6-octanoyl-L-lysine + [Fe-S] cluster scaffold protein carrying a [4Fe-4S]2+ cluster + 2 S-Adenosyl-L-methionine + 2 Reduced [2Fe-2S] ferredoxin + 8 H+ <=> Dihydrolipoylprotein + [Fe-S] cluster scaffold protein + 2 Hydrogen sulfide + 4 Fe2+ + 2 L-Methionine + 2 5'-Deoxyadenosine + 2 Oxidized [2Fe-2S] ferredoxin (R12424, EC 2.8.1.8). Catalysed by lipoyl synthase: lipA (GMB29_06075), lipA (GMB29_23065).
(3) Dihydrolipoylprotein => Enzyme N6-(dihydrolipoyl)lysine. Dihydrolipoylprotein + Lipoyl-carrier protein E2 <=> Glycine cleavage system H + Enzyme N6-(dihydrolipoyl)lysine (R12432, EC 2.3.1.204). Catalysed by lipoyl-[GcvH]:protein N-lipoyltransferase: GMB29_25860.

[Further reactions]
[Lipoyl-carrier protein E2]-N6-octanoyl-L-lysine => Enzyme N6-(dihydrolipoyl)lysine. [Lipoyl-carrier protein E2]-N6-octanoyl-L-lysine + [Fe-S] cluster scaffold protein carrying a [4Fe-4S]2+ cluster + 2 S-Adenosyl-L-methionine + 2 Reduced [2Fe-2S] ferredoxin + 8 H+ <=> Enzyme N6-(dihydrolipoyl)lysine + [Fe-S] cluster scaffold protein + 2 Hydrogen sulfide + 4 Fe2+ + 2 L-Methionine + 2 5'-Deoxyadenosine + 2 Oxidized [2Fe-2S] ferredoxin (R12423, EC 2.8.1.8). Catalysed by lipoyl synthase: lipA.
Links Enzyme N6-(dihydrolipoyl)lysine + 2-Methylpropanoyl-CoA and [Dihydrolipoyllysine-residue (2-methylpropanoyl)transferase] S-(2-methylpropanoyl)dihydrolipoyllysine. 2-Methylpropanoyl-CoA + Enzyme N6-(dihydrolipoyl)lysine <=> CoA + [Dihydrolipoyllysine-residue (2-methylpropanoyl)transferase] S-(2-methylpropanoyl)dihydrolipoyllysine (R02662, EC 2.3.1.168). Catalysed by 2-oxoisovalerate dehydrogenase E2 component (dihydrolipoyl transacylase): GMB29_18980.
Links Enzyme N6-(dihydrolipoyl)lysine + (S)-2-Methylbutanoyl-CoA and [Dihydrolipoyllysine-residue (2-methylpropanoyl)transferase] S-(2-methylbutanoyl)dihydrolipoyllysine. (S)-2-Methylbutanoyl-CoA + Enzyme N6-(dihydrolipoyl)lysine <=> CoA + [Dihydrolipoyllysine-residue (2-methylpropanoyl)transferase] S-(2-methylbutanoyl)dihydrolipoyllysine (R03174, EC 2.3.1.168). Catalysed by 2-oxoisovalerate dehydrogenase E2 component (dihydrolipoyl transacylase): GMB29_18980.
Links Enzyme N6-(dihydrolipoyl)lysine + 3-Methylbutanoyl-CoA and [Dihydrolipoyllysine-residue (2-methylpropanoyl)transferase] S-(3-methylbutanoyl)dihydrolipoyllysine. 3-Methylbutanoyl-CoA + Enzyme N6-(dihydrolipoyl)lysine <=> CoA + [Dihydrolipoyllysine-residue (2-methylpropanoyl)transferase] S-(3-methylbutanoyl)dihydrolipoyllysine (R04097, EC 2.3.1.168). Catalysed by 2-oxoisovalerate dehydrogenase E2 component (dihydrolipoyl transacylase): GMB29_18980.
2-Oxoglutarate + Thiamin diphosphate => 3-Carboxy-1-hydroxypropyl-ThPP. 2-Oxoglutarate + Thiamin diphosphate <=> 3-Carboxy-1-hydroxypropyl-ThPP + CO2 (R00621, EC 1.2.4.2). Catalysed by 2-oxoglutarate dehydrogenase E1 component: GMB29_05645, sucA (GMB29_15760).
3-Carboxy-1-hydroxypropyl-ThPP + Enzyme N6-(lipoyl)lysine <=> [Dihydrolipoyllysine-residue succinyltransferase] S-succinyldihydrolipoyllysine + Thiamin diphosphate (R03316, EC 1.2.4.2). Catalysed by 2-oxoglutarate dehydrogenase E1 component: GMB29_05645, sucA.
Links Thiamin diphosphate + 3-Methyl-2-oxobutanoic acid and 2-Methyl-1-hydroxypropyl-ThPP. 3-Methyl-2-oxobutanoic acid + Thiamin diphosphate <=> 2-Methyl-1-hydroxypropyl-ThPP + CO2 (R07599, EC 1.2.4.4). Catalysed by 2-oxoisovalerate dehydrogenase E1 component subunit alpha: GMB29_18990; 2-oxoisovalerate dehydrogenase E1 component subunit beta: GMB29_18985.
Links 2-Methyl-1-hydroxypropyl-ThPP + Enzyme N6-(lipoyl)lysine and Thiamin diphosphate + [Dihydrolipoyllysine-residue (2-methylpropanoyl)transferase] S-(2-methylpropanoyl)dihydrolipoyllysine. 2-Methyl-1-hydroxypropyl-ThPP + Enzyme N6-(lipoyl)lysine <=> [Dihydrolipoyllysine-residue (2-methylpropanoyl)transferase] S-(2-methylpropanoyl)dihydrolipoyllysine + Thiamin diphosphate (R07600, EC 1.2.4.4). Catalysed by 2-oxoisovalerate dehydrogenase E1 component subunit alpha: GMB29_18990; 2-oxoisovalerate dehydrogenase E1 component subunit beta: GMB29_18985.
Links Thiamin diphosphate + 4-Methyl-2-oxopentanoate and 3-Methyl-1-hydroxybutyl-ThPP. 4-Methyl-2-oxopentanoate + Thiamin diphosphate <=> 3-Methyl-1-hydroxybutyl-ThPP + CO2 (R07601, EC 1.2.4.4). Catalysed by 2-oxoisovalerate dehydrogenase E1 component subunit alpha: GMB29_18990; 2-oxoisovalerate dehydrogenase E1 component subunit beta: GMB29_18985.
Links 3-Methyl-1-hydroxybutyl-ThPP + Enzyme N6-(lipoyl)lysine and Thiamin diphosphate + [Dihydrolipoyllysine-residue (2-methylpropanoyl)transferase] S-(3-methylbutanoyl)dihydrolipoyllysine. 3-Methyl-1-hydroxybutyl-ThPP + Enzyme N6-(lipoyl)lysine <=> [Dihydrolipoyllysine-residue (2-methylpropanoyl)transferase] S-(3-methylbutanoyl)dihydrolipoyllysine + Thiamin diphosphate (R07602, EC 1.2.4.4). Catalysed by 2-oxoisovalerate dehydrogenase E1 component subunit alpha: GMB29_18990; 2-oxoisovalerate dehydrogenase E1 component subunit beta: GMB29_18985.
Links Thiamin diphosphate + (S)-3-Methyl-2-oxopentanoic acid and 2-Methyl-1-hydroxybutyl-ThPP. (S)-3-Methyl-2-oxopentanoic acid + Thiamin diphosphate <=> 2-Methyl-1-hydroxybutyl-ThPP + CO2 (R07603, EC 1.2.4.4). Catalysed by 2-oxoisovalerate dehydrogenase E1 component subunit alpha: GMB29_18990; 2-oxoisovalerate dehydrogenase E1 component subunit beta: GMB29_18985.
Links 2-Methyl-1-hydroxybutyl-ThPP + Enzyme N6-(lipoyl)lysine and Thiamin diphosphate + [Dihydrolipoyllysine-residue (2-methylpropanoyl)transferase] S-(2-methylbutanoyl)dihydrolipoyllysine. 2-Methyl-1-hydroxybutyl-ThPP + Enzyme N6-(lipoyl)lysine <=> [Dihydrolipoyllysine-residue (2-methylpropanoyl)transferase] S-(2-methylbutanoyl)dihydrolipoyllysine + Thiamin diphosphate (R07604, EC 1.2.4.4). Catalysed by 2-oxoisovalerate dehydrogenase E1 component subunit alpha: GMB29_18990; 2-oxoisovalerate dehydrogenase E1 component subunit beta: GMB29_18985.
[Dihydrolipoyllysine-residue succinyltransferase] S-glutaryldihydrolipoyllysine => Enzyme N6-(dihydrolipoyl)lysine + Glutaryl-CoA. Glutaryl-CoA + Enzyme N6-(dihydrolipoyl)lysine <=> CoA + [Dihydrolipoyllysine-residue succinyltransferase] S-glutaryldihydrolipoyllysine (R02571, EC 2.3.1.61). Catalysed by 2-oxoglutarate dehydrogenase E2 component (dihydrolipoamide succinyltransferase): odhB (GMB29_05650), odhB (GMB29_15755).
[Dihydrolipoyllysine-residue succinyltransferase] S-succinyldihydrolipoyllysine => Succinyl-CoA + Enzyme N6-(dihydrolipoyl)lysine. Succinyl-CoA + Enzyme N6-(dihydrolipoyl)lysine <=> CoA + [Dihydrolipoyllysine-residue succinyltransferase] S-succinyldihydrolipoyllysine (R02570, EC 2.3.1.61). Catalysed by 2-oxoglutarate dehydrogenase E2 component (dihydrolipoamide succinyltransferase): odhB.
(R)-Lipoate => Lipoyl-AMP. ATP + (R)-Lipoate <=> Diphosphate + Lipoyl-AMP (R07770, EC 6.3.1.20). Catalysed by lipoate---protein ligase: GMB29_04420.
Octanoic acid => [Lipoyl-carrier protein E2]-N6-octanoyl-L-lysine. ATP + Octanoic acid + Lipoyl-carrier protein E2 <=> [Lipoyl-carrier protein E2]-N6-octanoyl-L-lysine + AMP + Diphosphate (R12429, EC 6.3.1.20). Catalysed by lipoate---protein ligase: GMB29_04420.
(R)-Lipoate => Lipoylprotein. ATP + (R)-Lipoate + Glycine cleavage system H <=> Lipoylprotein + AMP + Diphosphate (R12433, EC 6.3.1.20). Catalysed by lipoate---protein ligase: GMB29_04420.
Dihydrolipoate => Dihydrolipoyl-AMP. ATP + Dihydrolipoate <=> Dihydrolipoyl-AMP + Diphosphate (R12434). Catalysed by lipoate---protein ligase: GMB29_04420.
(R)-Lipoate => Enzyme N6-(lipoyl)lysine. ATP + (R)-Lipoate + Lipoyl-carrier protein E2 <=> Enzyme N6-(lipoyl)lysine + AMP + Diphosphate (R12449, EC 6.3.1.20). Catalysed by lipoate---protein ligase: GMB29_04420.

[Modules complete in this genome]
Glycine cleavage system (M00621)
Pyruvate oxidation, pyruvate => acetyl-CoA (M00307)
Lipoic acid biosynthesis, animals and bacteria, octanoyl-ACP => dihydrolipoyl-H => dihydrolipoyl-E2 (M00883)
